Fatty acid beta-oxidation in Auraticoccus cholistanensis

Class: Lipid metabolism. Proteins placed by automatic annotation (unreviewed entries).

Member: 3-hydroxyacyl-CoA dehydrogenase (EC 1.1.1.35). Genes: GC722_06870 (A0A6A9UWY8)
  a (3S)-3-hydroxyacyl-CoA + NAD(+) = a 3-oxoacyl-CoA + NADH + H(+) [RHEA:22432]
